One subsystem of SRR22360834_bin.10 (ParkinsonLab/Chicken_microbiome), a genome-scale metabolic model of Candidatus Heritagella intestinalis: 16 reactions and 2 genes.

1. ATP:D-fructose-6-phosphate 1-phosphotransferase, EC 2.7.1.11
   ATP + D-fructose-6-phosphate → H+ + ADP + D-fructose-1,6-bisphosphate  (cytosol)
   Genes: k141_36938_1831_755 or k141_50203_1942_989

2. CTP:D-fructose-6-phosphate 1-phosphotransferase, EC 2.7.1.11
   D-fructose-6-phosphate + CTP → H+ + CDP + D-fructose-1,6-bisphosphate  (cytosol)
   Genes: k141_36938_1831_755 or k141_50203_1942_989

3. UTP:D-fructose-6-phosphate 1-phosphotransferase, EC 2.7.1.11
   UTP + D-fructose-6-phosphate → H+ + UDP + D-fructose-1,6-bisphosphate  (cytosol)
   Genes: k141_36938_1831_755 or k141_50203_1942_989

4. ITP:D-fructose-6-phosphate 1-phosphotransferase, EC 2.7.1.11
   ITP + D-fructose-6-phosphate → H+ + D-fructose-1,6-bisphosphate + IDP  (cytosol)
   Genes: k141_36938_1831_755 or k141_50203_1942_989

5. ATP:Sedoheptulose 7-phosphate 1-phosphotransferase, EC 2.7.1.11
   ATP + Sedoheptulose7-phosphate → H+ + ADP + Sedoheptulose 1,7-bisphosphate  (cytosol)
   Genes: k141_36938_1831_755 or k141_50203_1942_989

6. CTP:Sedoheptulose 7-phosphate 1-phosphotransferase, EC 2.7.1.11
   CTP + Sedoheptulose7-phosphate → H+ + CDP + Sedoheptulose 1,7-bisphosphate  (cytosol)
   Genes: k141_36938_1831_755 or k141_50203_1942_989

7. UTP:Sedoheptulose 7-phosphate 1-phosphotransferase, EC 2.7.1.11
   UTP + Sedoheptulose7-phosphate → H+ + UDP + Sedoheptulose 1,7-bisphosphate  (cytosol)
   Genes: k141_36938_1831_755 or k141_50203_1942_989

8. ITP:Sedoheptulose 7-phosphate 1-phosphotransferase, EC 2.7.1.11
   ITP + Sedoheptulose7-phosphate → H+ + IDP + Sedoheptulose 1,7-bisphosphate  (cytosol)
   Genes: k141_36938_1831_755 or k141_50203_1942_989

9. ATP:D-tagatose-6-phosphate 1-phosphotransferase, EC 2.7.1.11
   ATP + D-Tagatose 6-phosphate → H+ + ADP + D-Tagatose 1,6-biphosphate  (cytosol)
   Genes: k141_36938_1831_755 or k141_50203_1942_989

10. CTP:D-Tagatose 6-phosphate 1-phosphotransferase, EC 2.7.1.11
   CTP + D-Tagatose 6-phosphate → H+ + CDP + D-Tagatose 1,6-biphosphate  (cytosol)
   Genes: k141_36938_1831_755 or k141_50203_1942_989

11. UTP:D-Tagatose 6-phosphate 1-phosphotransferase, EC 2.7.1.11
   UTP + D-Tagatose 6-phosphate → H+ + UDP + D-Tagatose 1,6-biphosphate  (cytosol)
   Genes: k141_36938_1831_755 or k141_50203_1942_989

12. ITP:D-Tagatose 6-phosphate 1-phosphotransferase, EC 2.7.1.11
   ITP + D-Tagatose 6-phosphate → H+ + IDP + D-Tagatose 1,6-biphosphate  (cytosol)
   Genes: k141_36938_1831_755 or k141_50203_1942_989

13. CTP:D-fructose-6-phosphate 1-phosphotransferase, EC 2.7.1.11
   CTP + 6-O-phosphonato-beta-D-fructofuranose → H+ + CDP + 1,6-di-O-phosphonato-beta-D-fructofuranose  (cytosol)
   Genes: k141_36938_1831_755 or k141_50203_1942_989

14. UTP:D-fructose-6-phosphate 1-phosphotransferase, EC 2.7.1.11
   UTP + 6-O-phosphonato-beta-D-fructofuranose → H+ + UDP + 1,6-di-O-phosphonato-beta-D-fructofuranose  (cytosol)
   Genes: k141_36938_1831_755 or k141_50203_1942_989

15. ITP:D-fructose-6-phosphate 1-phosphotransferase, EC 2.7.1.11
   ITP + 6-O-phosphonato-beta-D-fructofuranose → H+ + IDP + 1,6-di-O-phosphonato-beta-D-fructofuranose  (cytosol)
   Genes: k141_36938_1831_755 or k141_50203_1942_989

16. ATP:D-fructose-6-phosphate 1-phosphotransferase, EC 2.7.1.11
   ATP + 6-O-phosphonato-beta-D-fructofuranose → H+ + ADP + 1,6-di-O-phosphonato-beta-D-fructofuranose  (cytosol)
   Genes: k141_36938_1831_755 or k141_50203_1942_989

Genes: k141_36938_1831_755, k141_50203_1942_989

Subsystem: glycolysis II (from fructose 6-phosphate)